A KEGG organism pathway
Organism: Panicum hallii (Hall's panicgrass) (Eukaryotes > Plants > Monocots > Grass family)
Projected from a reference pathway through KEGG orthologs, so not all of it need apply to this organism.

Reaction sequence 1:
(1) L-Ornithine <=> L-Glutamate 5-semialdehyde. L-Ornithine + 2-Oxoglutarate <=> L-Glutamate 5-semialdehyde + L-Glutamate (R00667, EC 2.6.1.13). Catalysed by ornithine--oxo-acid transaminase: 112876265.
(2) L-Glutamate 5-semialdehyde <=> (S)-1-Pyrroline-5-carboxylate. L-Glutamate 5-semialdehyde <=> (S)-1-Pyrroline-5-carboxylate + H2O (R03314). Non-enzymatic.
(3) (S)-1-Pyrroline-5-carboxylate <=> L-Proline. L-Proline + NAD+ <=> (S)-1-Pyrroline-5-carboxylate + NADH + H+ (R01248, EC 1.5.1.2). Catalysed by pyrroline-5-carboxylate reductase: 112892163. Alternatively: L-Proline + NADP+ <=> (S)-1-Pyrroline-5-carboxylate + NADPH + H+ (R01251, EC 1.5.1.2). Catalysed by pyrroline-5-carboxylate reductase: 112892163.
(4) L-Proline => (S)-1-Pyrroline-5-carboxylate. L-Proline + Quinone <=> (S)-1-Pyrroline-5-carboxylate + Hydroquinone (R01253, EC 1.5.5.2). Catalysed by proline dehydrogenase: 112876860.

Reaction sequence 2:
(1) L-Glutamate => L-Glutamyl 5-phosphate. ATP + L-Glutamate <=> ADP + L-Glutamyl 5-phosphate (R00239, EC 2.7.2.11). Catalysed by delta-1-pyrroline-5-carboxylate synthetase: 112884356, 112892130.
(2) L-Glutamyl 5-phosphate => L-Glutamate 5-semialdehyde. L-Glutamate 5-semialdehyde + Orthophosphate + NADP+ <=> L-Glutamyl 5-phosphate + NADPH + H+ (R03313, EC 1.2.1.41). Catalysed by delta-1-pyrroline-5-carboxylate synthetase: 112884356, 112892130.
(3) L-Glutamate 5-semialdehyde <=> (S)-1-Pyrroline-5-carboxylate. L-Glutamate 5-semialdehyde <=> (S)-1-Pyrroline-5-carboxylate + H2O (R03314). Non-enzymatic.
(4) (S)-1-Pyrroline-5-carboxylate <=> L-Proline. Reaction R01251 (112892163), as in step 3 of reaction sequence 1.

Reaction sequence 3:
(1) L-Arginine => L-Ornithine. L-Arginine + H2O <=> L-Ornithine + Urea (R00551, EC 3.5.3.1). Catalysed by arginase: 112900409.
(2) L-Ornithine => Putrescine. L-Ornithine <=> Putrescine + CO2 (R00670, EC 4.1.1.17). Catalysed by ornithine decarboxylase: 112882111, 112882782.

Reaction sequence 4 (genes listed for only part of it):
(1) L-Arginine => Agmatine. L-Arginine <=> Agmatine + CO2 (R00566, EC 4.1.1.19). Catalysed by arginine decarboxylase: 112888779.
(2) Agmatine => Putrescine. Reaction R01157. No gene is listed for this step.
(3) New starting compound: S-Adenosyl-L-methionine => S-Adenosylmethioninamine. S-Adenosyl-L-methionine + H+ <=> S-Adenosylmethioninamine + CO2 (R00178, EC 4.1.1.50). Catalysed by S-adenosylmethionine decarboxylase: 112874602, 112883108, 112885098, 112899195.
(4) S-Adenosylmethioninamine + Putrescine => Spermidine. S-Adenosylmethioninamine + Putrescine <=> 5'-Methylthioadenosine + Spermidine (R01920, EC 2.5.1.16). Catalysed by spermidine synthase: 112883037, 112889392, 112892329.

Further reactions:
  N4-Acetylaminobutanal => 4-Acetamidobutanoate. N4-Acetylaminobutanal + NAD+ + H2O <=> 4-Acetamidobutanoate + NADH + H+ (R05050, EC 1.2.1.3). Catalysed by aldehyde dehydrogenase (NAD+): 112886472, 112888498, 112888778, 112889437, 112898710, 112902359; aldehyde dehydrogenase family 7 member A1: 112879547.
  L-Glutamate 5-semialdehyde => L-Glutamate. L-Glutamate 5-semialdehyde + NADP+ + H2O <=> L-Glutamate + NADPH + H+ (R13148, EC 1.2.1.88). Catalysed by 1-pyrroline-5-carboxylate dehydrogenase: 112887237.
  L-Arginine => N(omega)-Hydroxyarginine. L-Arginine + Oxygen + NADPH + H+ <=> N(omega)-Hydroxyarginine + NADP+ + H2O (R00558, EC 1.14.13.39). Catalysed by nitric oxide-associated protein 1, plant: 112884304.
  N(omega)-Hydroxyarginine => Nitric oxide. NADPH + 2 N(omega)-Hydroxyarginine + 2 Oxygen + H+ <=> NADP+ + 2 Nitric oxide + 2 L-Citrulline + 2 H2O (R00111, EC 1.14.13.39). Catalysed by nitric oxide-associated protein 1, plant: 112884304.
  4-Guanidinobutanamide => 4-Guanidinobutanoate. 4-Guanidinobutanamide + H2O <=> 4-Guanidinobutanoate + Ammonia (R03180, EC 3.5.1.4). Catalysed by amidase: 112879497, 112881457, 112895499.
  Agmatine => N-Carbamoylputrescine. Agmatine + H2O <=> N-Carbamoylputrescine + Ammonia (R01416, EC 3.5.3.12). Catalysed by agmatine deiminase: 112899733.
  N-Carbamoylputrescine => Putrescine. N-Carbamoylputrescine + H2O <=> Putrescine + CO2 + Ammonia (R01152, EC 3.5.1.53). Catalysed by N-carbamoylputrescine amidase: 112872830.
  4-Aminobutyraldehyde => 4-Aminobutanoate. 4-Aminobutyraldehyde + NADP+ + H2O <=> 4-Aminobutanoate + NADPH + H+ (R01986, EC 1.2.1.3). Catalysed by aldehyde dehydrogenase (NAD+): 112886472, 112888498, 112888778, 112889437, 112898710, 112902359; aldehyde dehydrogenase family 7 member A1: 112879547.
  4-Aminobutyraldehyde => 4-Aminobutanoate. 4-Aminobutyraldehyde + NAD+ + H2O <=> 4-Aminobutanoate + NADH + H+ (R02549, EC 1.2.1.3). Catalysed by aldehyde dehydrogenase (NAD+): 112886472, 112888498, 112888778, 112889437, 112898710, 112902359; aldehyde dehydrogenase family 7 member A1: 112879547.
  Spermidine => 4-Aminobutyraldehyde. Spermidine + Oxygen + H2O <=> 1,3-Diaminopropane + 4-Aminobutyraldehyde + Hydrogen peroxide (R01914, EC 1.5.3.14). Catalysed by polyamine oxidase: 112875228, 112878292.
  Spermine => Spermidine. Spermine + Oxygen + H2O <=> Spermidine + 3-Aminopropanal + Hydrogen peroxide (R09076, EC 1.5.3.16, 1.5.3.17). Catalysed by spermine oxidase: 112891883; polyamine oxidase: 112875228, 112878292; polyamine oxidase: 112899574, 112900150, 112900151.
  Spermidine => Putrescine. Spermidine + Oxygen + H2O <=> Putrescine + 3-Aminopropanal + Hydrogen peroxide (R09077, EC 1.5.3.17). Catalysed by polyamine oxidase: 112899574, 112900150, 112900151.
  L-Glutamate 5-semialdehyde => L-Glutamate. L-Glutamate 5-semialdehyde + NAD+ + H2O <=> L-Glutamate + NADH + H+ (R00245, EC 1.2.1.88). Catalysed by 1-pyrroline-5-carboxylate dehydrogenase: 112887237.
  (S)-1-Pyrroline-5-carboxylate => L-Glutamate. (S)-1-Pyrroline-5-carboxylate + NAD+ + 2 H2O <=> L-Glutamate + NADH + H+ (R00707, EC 1.2.1.88). Catalysed by 1-pyrroline-5-carboxylate dehydrogenase: 112887237.
  L-Proline => Hydroxyproline. L-Proline + 2-Oxoglutarate + Oxygen <=> Hydroxyproline + Succinate + CO2 (R01252, EC 1.14.11.2). Catalysed by prolyl 4-hydroxylase: 112873034, 112875281, 112877580, 112878211, 112880476, 112882251, 112901310.
  L-1-Pyrroline-3-hydroxy-5-carboxylate => Hydroxyproline. Hydroxyproline + NAD+ <=> L-1-Pyrroline-3-hydroxy-5-carboxylate + NADH + H+ (R03291, EC 1.5.1.2). Catalysed by pyrroline-5-carboxylate reductase: 112892163.
  L-1-Pyrroline-3-hydroxy-5-carboxylate => Hydroxyproline. Hydroxyproline + NADP+ <=> L-1-Pyrroline-3-hydroxy-5-carboxylate + NADPH + H+ (R03293, EC 1.5.1.2). Catalysed by pyrroline-5-carboxylate reductase: 112892163.
  L-4-Hydroxyglutamate semialdehyde => L-erythro-4-Hydroxyglutamate. L-erythro-4-Hydroxyglutamate + NADH + H+ <=> L-4-Hydroxyglutamate semialdehyde + NAD+ + H2O (R05051, EC 1.2.1.88). Catalysed by 1-pyrroline-5-carboxylate dehydrogenase: 112887237.
  L-erythro-4-Hydroxyglutamate => (4R)-4-Hydroxy-2-oxoglutarate. L-erythro-4-Hydroxyglutamate + 2-Oxoglutarate <=> (4R)-4-Hydroxy-2-oxoglutarate + L-Glutamate (R05052, EC 2.6.1.1). Catalysed by aspartate aminotransferase, chloroplastic: 112879399; aspartate aminotransferase, cytoplasmic: 112893070; aspartate aminotransferase, mitochondrial: 112881683.
  L-1-Pyrroline-3-hydroxy-5-carboxylate => L-erythro-4-Hydroxyglutamate. L-1-Pyrroline-3-hydroxy-5-carboxylate + NAD+ + 2 H2O <=> L-erythro-4-Hydroxyglutamate + NADH + H+ (R04444, EC 1.2.1.88). Catalysed by 1-pyrroline-5-carboxylate dehydrogenase: 112887237.
  L-1-Pyrroline-3-hydroxy-5-carboxylate => L-erythro-4-Hydroxyglutamate. L-1-Pyrroline-3-hydroxy-5-carboxylate + NADP+ + 2 H2O <=> L-erythro-4-Hydroxyglutamate + NADPH + H+ (R04445, EC 1.2.1.88). Catalysed by 1-pyrroline-5-carboxylate dehydrogenase: 112887237.
  Peptide => L-Proline. Peptide + H2O <=> L-Proline + Peptide (R00135, EC 3.4.11.5). Catalysed by proline iminopeptidase: 112884073.

This pathway is Arginine and proline metabolism - Panicum hallii (Hall's panicgrass).
KEGG pathway phai00330
Class: Metabolism > Amino acid metabolism

Modules complete in this genome:
  Polyamine biosynthesis, arginine => ornithine => putrescine (M00134)
  Proline biosynthesis, glutamate => proline (M00015)
  Proline degradation, proline => glutamate (M00970)
  Proline metabolism (M00972)
